CDP-diacylglycerol biosynthesis in Roseivivax lentus

Class: Phospholipid metabolism. Proteins placed by automatic annotation (unreviewed entries).

Sub-pathway: CDP-diacylglycerol from sn-glycerol 3-phosphate
Step 1 of 3: glycerol-3-phosphate 1-O-acyltransferase (EC 2.3.1.15). Genes: SAMN05421759_104156 (A0A1N7MB51)
  sn-glycerol 3-phosphate + an acyl-CoA = a 1-acyl-sn-glycero-3-phosphate + CoA [RHEA:15325]
Step 3 of 3: phosphatidate cytidylyltransferase (EC 2.7.7.41). Genes: SAMN05421759_103275 (A0A1N7LYD8)
  a 1,2-diacyl-sn-glycero-3-phosphate + CTP + H(+) = a CDP-1,2-diacyl-sn-glycerol + diphosphate [RHEA:16229]
